Organism: Cyclobacterium qasimii. Proteins placed by automatic annotation (unreviewed entries).

Member: N-acetylmuramic acid 6-phosphate etherase (EC 4.2.1.126). Genes: murQ_2 (CQA01_42440, A0A512CI59)
  N-acetyl-D-muramate 6-phosphate + H2O = N-acetyl-D-glucosamine 6-phosphate + (R)-lactate [RHEA:26410]

Pathway: N-acetylmuramate degradation (amino-sugar metabolism) in Cyclobacterium qasimii.
